Pathway: Selenocompound metabolism - Chryseobacterium gambrini
KEGG pathway cgam00450
Organism: Chryseobacterium gambrini (Prokaryotes > Bacteria > Bacteroidota > Chryseobacterium)
Genes are placed on KEGG's reference pathway by orthology. The organism may not use every step.
Only part of this genome's gene assignments is listed here.
Class: Metabolism > Metabolism of other amino acids

[Reactions]
  Selenate => Adenylyl selenate. ATP + Selenate <=> Diphosphate + Adenylyl selenate (R04929, EC 2.7.7.4). Catalysed by sulfate adenylyltransferase subunit 2: cysD (PFY09_20380).
  Selenohomocysteine => L-Selenomethionine. Selenohomocysteine + 5-Methyltetrahydropteroyltri-L-glutamate <=> L-Selenomethionine + Tetrahydropteroyltri-L-glutamate (R09365, EC 2.1.1.13). Catalysed by 5-methyltetrahydrofolate--homocysteine methyltransferase: metH (PFY09_15510).
  L-Selenomethionine => Selenomethionyl-tRNA(Met). ATP + L-Selenomethionine + tRNA(Met) <=> AMP + Diphosphate + Selenomethionyl-tRNA(Met) (R04773, EC 6.1.1.10). Catalysed by methionyl-tRNA synthetase: metG (PFY09_00070).
